Glycerol degradation via glycerol kinase pathway in Tepidimonas alkaliphilus

Class: Polyol metabolism. Proteins placed by automatic annotation (unreviewed entries).

Sub-pathway: sn-glycerol 3-phosphate from glycerol
Step 1 of 1: glycerol kinase (EC 2.7.1.30). Genes: glpK (Talka_00567, A0A554WBF5)
  glycerol + ATP = sn-glycerol 3-phosphate + ADP + H(+) [RHEA:21644]
